# Phosphonate and phosphinate metabolism - Chitinimonas koreensis
KEGG pathway cks00440
Organism: Chitinimonas koreensis (Prokaryotes > Bacteria > Betaproteobacteria > Chitinimonas)
Derived from the reference map by orthology, which does not show that the pathway is active here.
Class: Metabolism > Metabolism of other amino acids

Reactions
* Phosphonoacetaldehyde => Acetaldehyde. Phosphonoacetaldehyde + H2O <=> Acetaldehyde + Orthophosphate (R00747, EC 3.11.1.1). Catalysed by phosphonoacetaldehyde hydrolase: H9L41_10465.
* 2-Aminoethylphosphonate => Phosphonoacetaldehyde. 2-Aminoethylphosphonate + Pyruvate <=> Phosphonoacetaldehyde + L-Alanine (R04152, EC 2.6.1.37). Catalysed by 2-aminoethylphosphonate-pyruvate transaminase: H9L41_10470.
* N-Monomethyl-2-aminoethylphosphonate => Phosphonoacetaldehyde. N-Monomethyl-2-aminoethylphosphonate + Oxygen + H2O <=> Phosphonoacetaldehyde + Methylamine + Hydrogen peroxide (R13384, EC 1.5.3.27). Catalysed by 2-(methylaminoethyl)phosphonate oxidase: H9L41_10455.
* 2-Aminoethylphosphonate => Phosphonoacetaldehyde. 2-Aminoethylphosphonate + Oxygen + H2O <=> Phosphonoacetaldehyde + Ammonia + Hydrogen peroxide (R13389, EC 1.5.3.27). Catalysed by 2-(methylaminoethyl)phosphonate oxidase: H9L41_10455.
